Type II secretion/Type IV pili in Labilithrix luteola DSM 27648

Genome GCF_001263205.1 (Myxococcota); 18 of 27 orthologous groups present.

- FimT, Type IV pilus assembly protein FimT or FimU (COG4970): AKJ09_RS27750 (WP_169927928.1, 251 aa), AKJ09_RS36300 (WP_240488707.1, 280 aa)
- GspC, Type II secretion system/type IV pili GspC/PulC/PilP protein, contains PDZ domain (COG3031): AKJ09_RS34690 (WP_146652133.1, 170 aa), AKJ09_RS36265 (WP_146652422.1, 322 aa)
- GspD, Type II/type III secretion systems/type IV pilus secretin GspD/PulD/PilQ/YscC/InvG/EscC/HrcC,GspD/ SctC family (COG1450): AKJ09_RS36275 (WP_240488704.1, 874 aa)
- GspE, Type II secretion system/type IV pilus assembly ATPase GspE/PulE/PilB (COG2804): AKJ09_RS12320 (WP_240488456.1, 369 aa), AKJ09_RS34280 (WP_146652065.1, 387 aa), AKJ09_RS35110 (WP_146652211.1, 505 aa), AKJ09_RS36280 (WP_146652424.1, 606 aa), AKJ09_RS48105 (WP_146654593.1, 568 aa)
- GspF, Type II secretion system/type IV pilus membrane platform protein GspF/PulF/PilC (COG1459): AKJ09_RS28415 (WP_146651003.1, 403 aa), AKJ09_RS55170 (WP_240488705.1, 461 aa)
- GspL, Type II secretion system/type IV pilus alignment protein GspL/PulL/PilM (COG4972): AKJ09_RS05485 (WP_146646123.1, 352 aa), AKJ09_RS36320 (WP_146652429.1, 507 aa)
- GspM, Type II secretion system/type IV pilus alignment protein GspM/PulM/PilN (COG3166): AKJ09_RS05480 (WP_146646122.1, 221 aa)
- GspO, Type II secretion system/type IV prepilin peptidase GspO/PulO/PilD (COG1989): AKJ09_RS04055 (WP_146645857.1, 282 aa), AKJ09_RS14060 (WP_146647716.1, 359 aa)
- GspO, Type II secretion system/type IV prepilin peptidase GspO/PulO/PilD (COG2165): AKJ09_RS36295 (WP_169928144.1, 143 aa), AKJ09_RS36305 (WP_146652426.1, 263 aa), AKJ09_RS40145 (WP_146653117.1, 195 aa)
- ComE, Type II secretion system/DNA uptake membrane channel ComE/HofQ (COG4796): AKJ09_RS05415 (WP_146646112.1, 763 aa)
- PulJ, Type II secretion system protein PulJ/XcpW (COG4795): AKJ09_RS36310 (WP_146652427.1, 229 aa)
- PilO, Type II secretion system/type IV pilus alignment protein PilO (COG3167): AKJ09_RS05475 (WP_146646121.1, 210 aa)
- PilE, Type IV pilus minor pilin/pseudopilin PilE (COG4968): AKJ09_RS06515 (WP_146646316.1, 378 aa), AKJ09_RS40150 (WP_169928247.1, 179 aa)
- PilF, Type IV pilus assembly pilotin PilF, contains TPR repeats (COG3063): AKJ09_RS15390 (WP_146647955.1, 652 aa), AKJ09_RS15560 (WP_169927560.1, 1380 aa), AKJ09_RS19945 (WP_146648789.1, 4021 aa), AKJ09_RS35970 (WP_146652369.1, 393 aa), AKJ09_RS37205 (WP_169928165.1, 885 aa), AKJ09_RS37840 (WP_169928185.1, 288 aa), AKJ09_RS39520 (WP_146653003.1, 560 aa), AKJ09_RS39640 (WP_146653024.1, 3829 aa), AKJ09_RS39805 (WP_169928239.1, 334 aa), AKJ09_RS40235 (WP_169928252.1, 356 aa), AKJ09_RS44290 (WP_146653887.1, 295 aa), AKJ09_RS50130 (WP_146654967.1, 1094 aa)
- PilT, Type IV pilus retraction ATPase PilT/PilU (COG2805): AKJ09_RS13205 (WP_275936621.1, 520 aa), AKJ09_RS13875 (WP_146647682.1, 499 aa), AKJ09_RS37635 (WP_146652674.1, 362 aa), AKJ09_RS43840 (WP_146653811.1, 357 aa), AKJ09_RS43845 (WP_146653812.1, 757 aa), AKJ09_RS48100 (WP_146654592.1, 371 aa)
- PilV, Type IV pilus minor pilin/pseudopilin PilV (COG4967): AKJ09_RS27745 (WP_146650877.1, 215 aa)
- PilW, Type IV pilus minor pilin/pseudopilin PilW (COG4966): AKJ09_RS27740 (WP_146650876.1, 446 aa)
- PilY1, Type IV pilus tip-associated adhesin PilY1 (COG3419): AKJ09_RS27730 (WP_169927927.1, 1385 aa)
Not found in this genome: EpsS (COG6003), GspN (COG6001), GspS (COG6002), FimV (COG3170), PilA (COG4969), PilJ (COG6004), PilX (COG4726), PilX2 (COG6006), PilY2 (COG6005)
